Organism: Streptococcus milleri. Proteins placed by automatic annotation (unreviewed entries).

Sub-pathway: phenylpyruvate from prephenate
Step 1 of 1: prephenate dehydratase (EC 4.2.1.51). Genes: pheA (NCTC11063_01209, A0A380L8J5)
  prephenate + H(+) = 3-phenylpyruvate + CO2 + H2O [RHEA:21648]

Pathway: L-phenylalanine biosynthesis (amino-acid biosynthesis) in Streptococcus milleri.
